Fatty Acid Degradation in Pseudomonas azotifigens DSM 17556
Subsystem of EMBL GEMs Pseudomonas azotifigens DSM 17556, a genome-scale metabolic model of Pseudomonas azotifigens DSM 17556. It holds 3 reactions and 6 genes.
The model file names no subsystems; reactions are grouped by the subsystem or pathway that their identifiers have in BiGG, VMH, KEGG or MetaCyc, so a group may be only a fragment of its pathway.

1. Acyl-CoA dehydrogenase (butanoyl-CoA), EC 1.3.99.2
   Crotonoyl-CoA + H+ + Nicotinamide adenine dinucleotide - reduced → Butanoyl-CoA + Nicotinamide adenine dinucleotide  (cytosol)
   Genes: WP_028238331.1 or WP_028239607.1 or WP_028239868.1

2. Acyl-CoA dehydrogenase (hexanoyl-CoA), EC 1.3.1.44
   H+ + Trans-Hex-2-enoyl-CoA + Nicotinamide adenine dinucleotide - reduced → Hexanoyl-CoA (n-C6:0CoA) + Nicotinamide adenine dinucleotide  (cytosol)
   Genes: WP_028238331.1 or WP_028239607.1 or WP_028239868.1

3. Fatty acid  CoA ligase  tetradecanoate
   ATP + Coenzyme A + Tetradecanoate (n-C14:0) → AMP + Diphosphate + Tetradecanoyl-CoA (n-C14:0CoA)  (cytosol)
   Genes: WP_028239038.1 or WP_028239235.1 or WP_028241353.1